Pathway: DNA replication - Weissella coleopterorum
KEGG pathway wco03030
Organism: Weissella coleopterorum (Prokaryotes > Bacteria > Bacilli > Weissella)
Genes are placed on KEGG's reference pathway by orthology. The organism may not use every step.
Class: Genetic Information Processing > Replication and repair

Genes:
G7084_02815: 3'-5' exonuclease [K02342; EC 2.7.7.7]
G7084_05590: DNA polymerase III subunit alpha [K02337; EC 2.7.7.7]
dnaX (G7084_07890): DNA polymerase III subunit gamma/tau [K02343; EC 2.7.7.7]
holB (G7084_07865): DNA polymerase III subunit delta' [K02341; EC 2.7.7.7]
holA (G7084_03525): DNA polymerase III subunit delta [K02340; EC 2.7.7.7]
dnaN (G7084_00800): DNA polymerase III subunit beta [K02338; EC 2.7.7.7]
dnaB (G7084_02630): replicative DNA helicase [K02314; EC 5.6.2.3]
dnaG (G7084_05375): DNA primase [K02316; EC 2.7.7.101]
ssb (G7084_01340): single-stranded DNA-binding protein [K03111]
ssb (G7084_02275): single-stranded DNA-binding protein [K03111]
G7084_05685: reverse transcriptase-like protein [K03469; EC 3.1.26.4]
G7084_00925: ribonuclease HI [K03469; EC 3.1.26.4]
G7084_04305: ribonuclease HII [K03470; EC 3.1.26.4]
polA (G7084_04880): DNA polymerase I [K02335; EC 2.7.7.7]
ligA (G7084_05715): NAD-dependent DNA ligase LigA [K01972; EC 6.5.1.2]
